Protein modification > phosphorylation > bifunctional cGMP-dependent protein kinase and phosphatase (PKG)
Marchantia polymorpha, MapMan bin assignment (MapMan store resource 538)

Identifier: 18.4.23
Parent bin: Protein modification > phosphorylation

Genes assigned to this bin (1):
- mapoly0116s0039
